Organism: Micromonospora mirobrigensis. Proteins placed by automatic annotation (unreviewed entries).

Sub-pathway: acetyl-CoA from acetate
Step 1 of 2: acetate kinase (EC 2.7.2.1). Genes: ackA (GA0070564_103308, A0A1C4XSJ3)
  acetate + ATP = acetyl phosphate + ADP [RHEA:11352]
Step 2 of 2: phosphate acetyltransferase (EC 2.3.1.8). Genes: GA0070564_103307 (A0A1C4XSF6)
  acetyl-CoA + phosphate = acetyl phosphate + CoA [RHEA:19521]

Pathway: acetyl-CoA biosynthesis (metabolic intermediate biosynthesis) in Micromonospora mirobrigensis.
